guanosine ribonucleotides de novo biosynthesis

Organism: Zea mays Ki11
Source: MaizeGDB_E2P2_Ki11 E2P2 pathway table (computationally predicted pathway/genome database)

Identifier: PWY-7221
Pathway class: Purine Riboucleotide De Novo Biosynthesis
Linked pathways: IMP -> Inosine-5'-phosphate Biosynthesis; GDP -> guanosine deoxyribonucleotides de novo biosynthesis I; GTP -> guanosine deoxyribonucleotides de novo biosynthesis II
Evidence in the reference record: experimental

Summary (from the reference record of this pathway):
The first purine nucleotide that is synthesized de novo is IMP. IMP is converted to XMP by the enzyme inosine 5'-monophosphate dehydrogenase, and the latter is converted to the first guanosine nucleotide, GMP, by the action of GMP synthetase, an enzyme that can use either glutamine or ammonia as substrate. GMP is phosphorylated to GDP and subsequently to GTP by the enzymes guanylate kinase and nucleoside diphosphate kinase, respectively. In bacterial systems genetic studies indicate that the majority of de novo purine biosynthetic genes are unlinked but may act as a single unit of regulation controlled by the `purR' repressor protein [PMID 2404765].

Reactions in order:
1. IMP + H2O + NAD+ <=> XMP + NADH + H+ (EC 1.1.1.205; IMP-DEHYDROG-RXN)
   enzyme: IMP dehydrogenase, encoded by Zm00030ab001320, Zm00030ab057330, Zm00030ab059490, Zm00030ab059510, Zm00030ab088690, Zm00030ab192300, Zm00030ab214920, Zm00030ab214930
2. XMP + H2O + L-glutamine + ATP => 2 H+ + L-glutamate + GMP + diphosphate + AMP (EC 6.3.5.2; GMP-SYN-GLUT-RXN)
   enzyme: GMP synthase (glutamine-hydrolyzing), encoded by Zm00030ab438450
3. ATP + GMP <=> ADP + GDP (EC 2.7.4.8; GUANYL-KIN-RXN)
   enzyme: guanylate kinase, encoded by Zm00030ab015470, Zm00030ab414360
4. ATP + GDP => ADP + GTP (EC 2.7.4.6; GDPKIN-RXN)
   enzyme: nucleoside-diphosphate kinase, encoded by Zm00030ab023740, Zm00030ab183090, Zm00030ab298800, Zm00030ab323980, Zm00030ab347720, Zm00030ab413620, Zm00030ab413790, Zm00030ab418870

Genes (19): Zm00030ab001320, Zm00030ab057330, Zm00030ab059490, Zm00030ab059510, Zm00030ab088690, Zm00030ab192300, Zm00030ab214920, Zm00030ab214930, Zm00030ab438450, Zm00030ab015470, Zm00030ab414360, Zm00030ab023740, Zm00030ab183090, Zm00030ab298800, Zm00030ab323980, Zm00030ab347720, Zm00030ab413620, Zm00030ab413790, Zm00030ab418870
